Central Metabolism in Asticcacaulis benevestitus DSM 16100 ATCC BAA 896
Subsystem of EMBL GEMs Asticcacaulis benevestitus DSM 16100 ATCC BAA 896, a genome-scale metabolic model of Asticcacaulis benevestitus DSM 16100 ATCC BAA 896. It holds 3 reactions and 6 genes.
The model file names no subsystems; reactions are grouped by the subsystem or pathway that their identifiers have in BiGG, VMH, KEGG or MetaCyc, so a group may be only a fragment of its pathway.

- Myo-Inositol + NAD+ => H+ + NADH + 2-Inosose in the cytosol. Inositol 2-dehydrogenase (EC 1.1.1.18), encoded by WP_018082647.1 or WP_018082717.1 or WP_026172818.1.
- Acetoacetate + Succinyl-CoA => Acetoacetyl-CoA + Succinate in the cytosol. 3-oxoacid CoA-transferase (Succinyl-CoA: acetoacetate) (EC 2.8.3.5), encoded by WP_018082031.1 or WP_018082032.1 or (WP_018082031.1 and WP_018082032.1).
- ATP + Phosphate + Pyruvate => AMP + H+ + Phosphoenolpyruvate + Diphosphate in the cytosol. Pyruvate,phosphate dikinase. (EC 2.7.9.1), encoded by WP_026172501.1.